Pathway: Carbon fixation in photosynthetic organisms - Clostridium cadaveris
KEGG pathway ccaa00710
Organism: Clostridium cadaveris (Prokaryotes > Bacteria > Clostridia > Clostridium)
Genes are placed on KEGG's reference pathway by orthology. The organism may not use every step.
Class: Metabolism > Energy metabolism

Reductive pentose phosphate cycle (Calvin cycle) (module M00165, partly present)
1. CO2 + D-Ribulose 1,5-bisphosphate => 3-Phospho-D-glycerate. Reaction R00024. No gene is listed for this step.
2. 3-Phospho-D-glycerate => 3-Phospho-D-glyceroyl phosphate. ATP + 3-Phospho-D-glycerate <=> ADP + 3-Phospho-D-glyceroyl phosphate (R01512, EC 2.7.2.3). Catalysed by phosphoglycerate kinase: KQH81_04810.
3. 3-Phospho-D-glyceroyl phosphate => D-Glyceraldehyde 3-phosphate. D-Glyceraldehyde 3-phosphate + Orthophosphate + NAD+ <=> 3-Phospho-D-glyceroyl phosphate + NADH + H+ (R01061, EC 1.2.1.12). Catalysed by glyceraldehyde 3-phosphate dehydrogenase (phosphorylating): gap (KQH81_04805).
4. D-Glyceraldehyde 3-phosphate <=> Glycerone phosphate (R01015, EC 5.3.1.1). Catalysed by triosephosphate isomerase (TIM): tpiA (KQH81_04815).
5. D-Glyceraldehyde 3-phosphate + Glycerone phosphate => D-Fructose 1,6-bisphosphate. D-Fructose 1,6-bisphosphate <=> Glycerone phosphate + D-Glyceraldehyde 3-phosphate (R01068, EC 4.1.2.13). Catalysed by fructose-bisphosphate aldolase, class II: fba (KQH81_04340).
6. D-Fructose 1,6-bisphosphate => D-Fructose 6-phosphate. D-Fructose 1,6-bisphosphate + H2O <=> D-Fructose 6-phosphate + Orthophosphate (R00762, EC 3.1.3.11). Catalysed by fructose-1,6-bisphosphatase III: KQH81_12085.
7. D-Fructose 6-phosphate + D-Glyceraldehyde 3-phosphate <=> D-Erythrose 4-phosphate + D-Xylulose 5-phosphate (R01067, EC 2.2.1.1). Catalysed by transketolase: KQH81_02955, KQH81_02960, KQH81_04855, KQH81_04860, KQH81_10325, KQH81_10330.
8. D-Erythrose 4-phosphate + Glycerone phosphate => Sedoheptulose 1,7-bisphosphate. Sedoheptulose 1,7-bisphosphate <=> Glycerone phosphate + D-Erythrose 4-phosphate (R01829, EC 4.1.2.13). Catalysed by fructose-bisphosphate aldolase, class II: fba.
9. From the product of step 7: D-Erythrose 4-phosphate + D-Fructose 6-phosphate => Sedoheptulose 7-phosphate + D-Glyceraldehyde 3-phosphate. Sedoheptulose 7-phosphate + D-Glyceraldehyde 3-phosphate <=> D-Erythrose 4-phosphate + D-Fructose 6-phosphate (R08575, EC 2.2.1.2). Catalysed by transaldolase: fsa (KQH81_04880).
10. From the product of step 8: Sedoheptulose 1,7-bisphosphate => Sedoheptulose 7-phosphate. Reaction R01845. No gene is listed for this step.
11. Sedoheptulose 7-phosphate + D-Glyceraldehyde 3-phosphate <=> D-Ribose 5-phosphate + D-Xylulose 5-phosphate (R01641, EC 2.2.1.1). Catalysed by transketolase: KQH81_02955, KQH81_02960, KQH81_04855, KQH81_04860, KQH81_10325, KQH81_10330.
12. D-Ribose 5-phosphate <=> D-Ribulose 5-phosphate (R01056, EC 5.3.1.6). Catalysed by ribose 5-phosphate isomerase B: rpiB (KQH81_13420).
13. From the product of step 11: D-Xylulose 5-phosphate => D-Ribulose 5-phosphate. D-Ribulose 5-phosphate <=> D-Xylulose 5-phosphate (R01529, EC 5.1.3.1). Catalysed by ribulose-phosphate 3-epimerase: KQH81_07665.
14. D-Ribulose 5-phosphate => D-Ribulose 1,5-bisphosphate. Reaction R01523. No gene is listed for this step.

Further reactions
Pyruvate => Phosphoenolpyruvate. ATP + Pyruvate + Orthophosphate <=> AMP + Phosphoenolpyruvate + Diphosphate (R00206, EC 2.7.9.1). Catalysed by pyruvate, orthophosphate dikinase: ppdK (KQH81_06775).
